Biosynthesis of unsaturated fatty acids in Streptococcus koreensis
Subsystem of 2382163.3 (emmamglass/ProbioticsAndWomensHealth), a genome-scale metabolic model of Streptococcus koreensis. It holds 11 reactions and 4 genes.
The model file names no subsystems; reactions are grouped by the subsystem or pathway that their identifiers have in BiGG, VMH, KEGG or MetaCyc, so a group may be only a fragment of its pathway.
Gene identifiers with a prefix, such as ski:D7D50_10000, appear to be sequence matches in KEGG and can belong to other species.

- 3-Oxostearoyl-CoA + NADPH + H+ <-> 3-Hydroxystearoyl-CoA + NADP in the cytosol. rxn07573 (EC 1.1.1.-), encoded by ski:D7D50_10000 or mro:MROS_1987 or ski:D7D50_00860.
- (5Z,8Z,11Z,14Z,17Z)-Icosapentaenoyl-CoA + H2O -> Eicosapentaenoic acid + CoA + H+ in the cytosol. rxn11714 (EC 3.1.2.2), encoded by rst:ATY39_10555.
- 8,11,14-Icosatrienoyl-CoA + H2O -> 8,11,14-Icosatrienoate + CoA + H+ in the cytosol. rxn11717 (EC 3.1.2.2), encoded by rst:ATY39_10555.
- Icosanoyl-CoA + H2O -> Arachidic acid + CoA + H+ in the cytosol. Arachidoyl-Coa Hydrolase (EC 3.1.2.2), encoded by rst:ATY39_10555.
- Oleoyl-CoA + H2O -> Oleate + CoA + H+ in the cytosol. Oleoyl-CoA hydrolase (EC 3.1.2.-, 3.1.2.2), encoded by rst:ATY39_10555.
- alpha-Linolenoyl-CoA + H2O -> Linolenate + CoA + H+ in the cytosol. rxn11713 (EC 3.1.2.2), encoded by rst:ATY39_10555.
- strcoa + H2O -> ocdca + CoA + H+ in the cytosol. Stearoyl-CoA hydrolase (EC 3.1.2.2), encoded by rst:ATY39_10555.
- (4Z,7Z,10Z,13Z,16Z,19Z)-Docosahexaenoyl-CoA + H2O -> Docosahexaenoic acid + CoA + H+ in the cytosol. rxn11715 (EC 3.1.2.2), encoded by rst:ATY39_10555.
- Linoleoyl-CoA + H2O -> Linoleate + CoA + H+ in the cytosol. LINOLEOYL-RXN (EC 3.1.2.-, 3.1.2.2), encoded by rst:ATY39_10555.
- gamma-Linolenoyl-CoA + H2O -> Gamolenic acid + CoA + H+ in the cytosol. rxn11716 (EC 3.1.2.2), encoded by rst:ATY39_10555.
- Arachidonyl-CoA + H2O -> Arachidonate + CoA + H+ in the cytosol. R08183 (EC 3.1.2.2), encoded by rst:ATY39_10555.